A KEGG organism pathway
Organism: Eriocheir sinensis (Chinese mitten crab) (Eukaryotes > Animals > other Arthropods > Crustaceans)
Genes are placed on KEGG's reference pathway by orthology. The organism may not use every step.

## Reactions
Lactosylceramide => Globotriaosylceramide. UDP-D-galactose + Lactosylceramide <=> UDP + Globotriaosylceramide (R05960, EC 2.4.1.228). Catalysed by lactosylceramide 4-alpha-galactosyltransferase: 126980382, 126981099, 126986755, 126990797, 127000463, 127008102, 127009630.
Globoside => Globotriaosylceramide. H2O + Globoside <=> N-Acetyl-D-galactosamine + Globotriaosylceramide (R05963, EC 3.2.1.52). Catalysed by hexosaminidase: 126981623, 126981624, 126981725, 126984238, 126984363, 126991198, 126995477, 127001653, 127007400, 127009228.
Galactosylgloboside => Globo-H. GDP-L-fucose + Galactosylgloboside <=> GDP + Globo-H (R05968, EC 2.4.1.69). Catalysed by galactoside 2-L-fucosyltransferase 1/2: 126988039.
Forssman antigen => Globoside. H2O + Forssman antigen <=> N-Acetyl-D-galactosamine + Globoside (R05966, EC 3.2.1.49). Catalysed by alpha-N-acetylgalactosaminidase: 127004553, 127007411.
Globoside => IV4-alpha-Gal-Gb4Cer. UDP-D-galactose + Globoside <=> UDP + IV4-alpha-Gal-Gb4Cer (R11376, EC 2.4.1.228). Catalysed by lactosylceramide 4-alpha-galactosyltransferase: 126980382, 126981099, 126986755, 126990797, 127000463, 127008102, 127009630.
NORint => NOR2 antigen. UDP-D-galactose + NORint <=> UDP + NOR2 antigen (R11377, EC 2.4.1.228). Catalysed by lactosylceramide 4-alpha-galactosyltransferase: 126980382, 126981099, 126986755, 126990797, 127000463, 127008102, 127009630.

This pathway is Glycosphingolipid biosynthesis - globo and isoglobo series - Eriocheir sinensis (Chinese mitten crab).
KEGG pathway esn00603
Class: Metabolism > Glycan biosynthesis and metabolism
